# Protein translocation > nucleus > nucleocytoplasmic transport > nuclear pore complex (NPC) > central subcomplex > nucleoporin (NUP58)

Organism: Triticum aestivum
Source: MapMan bin assignment (PLAZA 5.0)

Genes assigned to this bin (5):
LOC123121714, LOC123113427, LOC123105135, LOC123112171, LOC123103945

Identifier: 23.5.1.1.6.3
Parent bin: Protein translocation > nucleus > nucleocytoplasmic transport > nuclear pore complex (NPC) > central subcomplex
